Organism: Bacteroides xylanisolvens XB1A
Category: Metabolic
Propagated by homology from PW000794

Summary:
The creation of L-proline in E. coli starts with L-glutamic acid being phosphorylated through an ATP driven glutamate 5-kinase resulting in a L-glutamic acid 5-phosphate. This compound is then reduced through an NADPH driven gamma glutamyl phosphate reductase resulting in the release of a phosphate, an NADP and a L-glutamic gamma-semialdehyde. L-glutamic gamma-semialdehyde is dehydrated spontaneously, resulting in a release of water,hydrogen ion and 1-Pyrroline-5-carboxylic acid. The latter compound is reduced by an NADPH driven pyrroline-5-carboxylate reductase which is then reduced to L-proline. L-proline works as a repressor of the pyrroline-5-carboxylate reductase enzyme and glutamate 5-kinase. Three genetic loci, proA, proB and proC control the biosynthesis of L-proline in E. coli.The pathway begins with a reaction that is catalyzed by γ-glutamyl kinase, which is encoded by proB. Next, NADPH-dependent reduction of γ-glutamyl phosphate to glutamate-5-semialdehyde, occurs through catalyzation by glutamate-5-semialdehyde dehydrogenase, encoded by proA. Following this, both enzymes join together in a multimeric bi-functional enzyme complex called γ-glutamyl kinase-GP-reductase multienzyme complex. This formation is thought to protect the highly labile glutamyl phosphate from the antagonistic nucleophilic and aqueous environment found in the cell. Finally, NADPH-dependent pyrroline-5-carboxylate reductase encoded by proC catalyzes the reduction of pyrroline 5-carboxylate into L-proline. Proline is metabolized in E. coli by returning to the form of L-glutamate, which is then degraded to α-ketoglutarate,which serves as an intermediary of the TCA cycle. Interestingly enough, L-glutamate, the obligate intermediate of the proline degradation pathway, is not able to serve as an outright source of carbon and energy for E. coli, because the rate at which glutamate transport supplies exogenous glutamate is not adequate. The process by which proline is turned into L-glutamate starts with L-proline interacting with ubiquinone through a bifunctional protein putA resulting in an ubiquinol, a hydrogen ion and a 1-pyrroline-5-carboxylic acid. The latter compound is then hydrated spontaneously resulting in a L-glutamic gamma-semialdehyde. This compound is then processed by interacting with water through an NAD driven bifunctional protein putA resulting in a hydrogen ion, NADH and L-glutamic acid.

Reactions among these elements:
1. L-Glutamic γ-semialdehyde <=> 1-Pyrroline-5-carboxylic acid
2. 1-Pyrroline-5-carboxylic acid + Hydrogen Ion + NADPH => NADP + L-Proline; enzyme: pyrroline-5-carboxylate reductase, Pyrroline-5-carboxylate reductase

Proteins:
Gamma-glutamyl phosphate reductase; Pyrroline-5-carboxylate reductase; Glutamate 5-kinase

Genes in the diagram:
proA, proC, BXY_13310, proB, BXY_29580, BXY_42910, BXY_24470, BXY_41580

Compounds and other labels in the diagram:
1-Pyrroline-5-carboxylic acid; Adenosine diphosphate; Adenosine triphosphate; Hydrogen Ion; L-Glutamic acid; L-Glutamic acid 5-phosphate; L-Glutamic γ-semialdehyde; L-Proline; NAD; NADH; NADP; NADPH; Peptide; Phosphate; Protein; Ubiquinol-1; Ubiquinone-1; Water

Pathway: Proline Metabolism (PW391023)